L-tyrosine biosynthesis in Caryophanon latum

Class: Amino-acid biosynthesis. Proteins placed by automatic annotation (unreviewed entries).

Sub-pathway: (4-hydroxyphenyl)pyruvate from prephenate (NAD(+) route)
Step 1 of 1: prephenate dehydrogenase (EC 1.3.1.12). Genes: A6K76_12465 (A0A1C0YQN1)
  prephenate + NAD(+) = 3-(4-hydroxyphenyl)pyruvate + CO2 + NADH [RHEA:13869]
